Pathway: Ribosome - Trachymyrmex cornetzi
KEGG pathway tcz03010
Organism: Trachymyrmex cornetzi (Eukaryotes > Animals > Insects > Hymenoptera)
Projected from a reference pathway through KEGG orthologs, so not all of it need apply to this organism.
Only part of this genome's gene assignments is listed here.
Class: Genetic Information Processing > Translation

Genes:
* RpL10Ab (108763572): large subunit ribosomal protein L10Ae [K02865]
* RpL10 (108767480): large subunit ribosomal protein L10e [K02866]
* mRpL11 (108757819): large subunit ribosomal protein L11 [K02867]
* RpL11 (108759528): 60S ribosomal protein L11 [K02868]
* RpL12 (108758707): large subunit ribosomal protein L12e [K02870]
* mRpL13 (108760714): 39S ribosomal protein L13, mitochondrial [K02871]
* RpL13A (108770209): large subunit ribosomal protein L13Ae [K02872]
* RpL13 (108769236): large subunit ribosomal protein L13e [K02873]
* mRpL14 (108762782): large subunit ribosomal protein L14 [K02874]
* mRpL15 (108762681): large subunit ribosomal protein L15 [K02876]
* RpL15 (108758161): large subunit ribosomal protein L15e [K02877]
* 108760900: large subunit ribosomal protein L16 [K02878]
* mRpL18 (108770104): large subunit ribosomal protein L18 [K02881]
* RpL18A (108763356): large subunit ribosomal protein L18Ae [K02882]
* RpL18 (108763027): large subunit ribosomal protein L18e [K02883]
* RpL19 (108770412): large subunit ribosomal protein L19e [K02885]
* mRpL20 (108768784): large subunit ribosomal protein L20 [K02887]
* mRpL21 (108769039): large subunit ribosomal protein L21 [K02888]
* RpL21 (108761874): large subunit ribosomal protein L21e [K02889]
* mRpL22 (108765271): large subunit ribosomal protein L22 [K02890]
* 108765907: large subunit ribosomal protein L22e [K02891]
* mRpL23 (108765846): large subunit ribosomal protein L23 [K02892]
* RpL23A (108762064): large subunit ribosomal protein L23Ae [K02893]
* RpL23 (108759044): large subunit ribosomal protein L23e [K02894]
* mRpL24 (108769782): large subunit ribosomal protein L24 [K02895]
* RpL26 (108766476): large subunit ribosomal protein L26e [K02898]
* mRpL27 (108760008): large subunit ribosomal protein L27 [K02899]
* RpL27A (108766037): large subunit ribosomal protein L27Ae [K02900]
* RpL27 (108760449): large subunit ribosomal protein L27e [K02901]
* mRpL28 (108759667): large subunit ribosomal protein L28 [K02902]
* RpL28 (108757444): large subunit ribosomal protein L28e [K02903]
* RpL29 (108758307): large subunit ribosomal protein L29e [K02905]
* mRpL3 (108759165): large subunit ribosomal protein L3 [K02906]
* mRpL30 (108764494): large subunit ribosomal protein L30 [K02907]
* RpL30 (108765391): large subunit ribosomal protein L30e [K02908]
* RpL31 (108768014): large subunit ribosomal protein L31e [K02910]
* mRpL32 (108763088): 39S ribosomal protein L32, mitochondrial [K02911]
* RpL32 (108767308): large subunit ribosomal protein L32e [K02912]
* mRpL33 (108767037): large subunit ribosomal protein L33 [K02913]
* mRpL34 (108770409): large subunit ribosomal protein L34 [K02914]
* 108765908: large subunit ribosomal protein L34e [K02915]
* mRpL35 (108758393): large subunit ribosomal protein L35 [K02916]
* RpL35A (108758526): large subunit ribosomal protein L35Ae [K02917]
* RpL35 (108769559): large subunit ribosomal protein L35e [K02918]
* RpL36 (108769906): large subunit ribosomal protein L36e [K02920]
* RpL37A (108767270): large subunit ribosomal protein L37Ae [K02921]
* RpL37-1 (108768899): large subunit ribosomal protein L37e [K02922]
* RpL38 (108757830): large subunit ribosomal protein L38e [K02923]
* RpL39 (108765273): large subunit ribosomal protein L39e [K02924]
* RpL3 (108766559): large subunit ribosomal protein L3e [K02925]
* RpL40 (108767976): ubiquitin-large subunit ribosomal protein L40e [K02927]
* RpL4 (108760019): large subunit ribosomal protein L4e [K02930]
* mRpL12 (108764723): large subunit ribosomal protein L7/L12 [K02935]
* RpL7A (108761546): large subunit ribosomal protein L7Ae [K02936]
* RpL7 (108763253): large subunit ribosomal protein L7e [K02937]
* RpL8 (108761352): large subunit ribosomal protein L8e [K02938]
* mRpL9 (108762167): large subunit ribosomal protein L9 [K02939]
* RpL9 (108768534): large subunit ribosomal protein L9e [K02940]
* RpLP0 (108767835): large subunit ribosomal protein LP0 [K02941]
* RpLP1 (108758834): large subunit ribosomal protein LP1 [K02942]
* 108763462: small subunit ribosomal protein S10e [K02947]
* mRpS11 (108770112): small subunit ribosomal protein S11 [K02948]
* RpS11 (108768392): small subunit ribosomal protein S11e [K02949]
* tko (108766243): small subunit ribosomal protein S12 [K02950]
* RpS12 (108759307): small subunit ribosomal protein S12e [K02951]
* RpS13 (108770919): small subunit ribosomal protein S13e [K02953]
* mRpS14 (108760527): small subunit ribosomal protein S14 [K02954]
* Rps14 (108768435): small subunit ribosomal protein S14e [K02955]
* 108762182: small subunit ribosomal protein S15Ae [K02957]
* RpS15 (108769239): small subunit ribosomal protein S15e [K02958]
* mRpS16 (108764076): small subunit ribosomal protein S16 [K02959]
* RpS16 (108759721): small subunit ribosomal protein S16e [K02960]
* mRpS17 (108770116): small subunit ribosomal protein S17 [K02961]
* RpS17 (108762324): small subunit ribosomal protein S17e [K02962]
* RpS18 (108766205): small subunit ribosomal protein S18e [K02964]
* 108769490: 40S ribosomal protein S19a-like [K02966]
* mRpS2 (108769673): small subunit ribosomal protein S2 [K02967]
* RpS20 (108764073): small subunit ribosomal protein S20e [K02969]
* mRpS21 (108757666): small subunit ribosomal protein S21 [K02970]
* RpS21 (108758849): small subunit ribosomal protein S21e [K02971]
* RpS23 (108767247): small subunit ribosomal protein S23e [K02973]
* RpS24 (108759642): small subunit ribosomal protein S24e [K02974]
* RpS26 (108758517): small subunit ribosomal protein S26e [K02976]
* RpS27A (108758970): ubiquitin-small subunit ribosomal protein S27Ae [K02977]
* RpS27 (108759722): small subunit ribosomal protein S27e [K02978]
* RpS29 (108767269): small subunit ribosomal protein S29e [K02980]
* RpS30 (108767389): small subunit ribosomal protein S30e [K02983]
* RpS3A (108761709): small subunit ribosomal protein S3Ae [K02984]
* RpS4 (108760300): small subunit ribosomal protein S4e [K02987]
* mRpS5 (108767375): small subunit ribosomal protein S5 [K02988]
* RpS5a (108757631): small subunit ribosomal protein S5e [K02989]
* mRpS6 (108770117): small subunit ribosomal protein S6 [K02990]
* RpS6 (108762170): small subunit ribosomal protein S6e [K02991]
* mRpS7 (108768041): small subunit ribosomal protein S7 [K02992]
* RpS8 (108757521): small subunit ribosomal protein S8e [K02995]
* mRpS9 (108760793): small subunit ribosomal protein S9 [K02996]
* RpS9 (108758176): small subunit ribosomal protein S9e [K02997]
* sta (108758632): small subunit ribosomal protein SAe [K02998]
* Rack1 (108767384): guanine nucleotide-binding protein subunit beta-2-like 1 protein [K14753]
* mRpS22 (108767885): small subunit ribosomal protein S22 [K17401]
* mRpS23 (108757776): small subunit ribosomal protein S23 [K17402]
* mRpS24 (108760282): small subunit ribosomal protein S24 [K17403]
* mRpS25 (108763932): small subunit ribosomal protein S25 [K17404]
* mRpS26 (108763144): small subunit ribosomal protein S26 [K17405]
* 108770006: small subunit ribosomal protein S27 [K17406]
* mRpS28 (108762783): small subunit ribosomal protein S28 [K17407]
* mRpS29 (108766856): small subunit ribosomal protein S29 [K17408]
* mRpS30 (108758868): small subunit ribosomal protein S30 [K17409]
* mRpS31 (108759643): small subunit ribosomal protein S31 [K17410]
* mRpS33 (108769270): small subunit ribosomal protein S33 [K17411]
* mRpS34 (108766912): small subunit ribosomal protein S34 [K17412]
* mRpS35 (108757603): small subunit ribosomal protein S35 [K17413]
* 108769635: small subunit ribosomal protein S36 [K17414]
* mRpL37 (108760207): large subunit ribosomal protein L37 [K17418]
* mRpL38 (108757731): large subunit ribosomal protein L38 [K17419]
* mRpL39 (108760605): large subunit ribosomal protein L39 [K17420]
* mRpL41 (108766277): large subunit ribosomal protein L41 [K17422]
* mRpL42 (108770941): large subunit ribosomal protein L42 [K17423]
* mRpL43 (108769650): large subunit ribosomal protein L43 [K17424]
* mRpL44 (108769400): large subunit ribosomal protein L44 [K17425; EC 3.1.26.-]
* mRpL46 (108761804): large subunit ribosomal protein L46 [K17427]
* mRpL47 (108758329): large subunit ribosomal protein L47 [K17428]
* mRpL49 (108770191): large subunit ribosomal protein L49 [K17430]
* mRpL50 (108760350): large subunit ribosomal protein L50 [K17431]
* mRpL51 (108771175): large subunit ribosomal protein L51 [K17432]
* mRpL54 (108759174): large subunit ribosomal protein L54 [K17435]
* mRpL55 (108758435): large subunit ribosomal protein L55 [K17436]
* 108763846: pentatricopeptide repeat domain-containing protein 3 (small subunit ribosomal protein S39) [K17659]
